L-proline degradation into L-glutamate in Fluviispira sanaruensis

Class: Amino-acid degradation. Proteins placed by automatic annotation (unreviewed entries).

Sub-pathway: L-glutamate from L-proline
Step 1 of 2: proline dehydrogenase (EC 1.5.5.2). Genes: JCM31447_09370 (A0A4P2VHS8)
  L-proline + a quinone = (S)-1-pyrroline-5-carboxylate + a quinol + H(+) [RHEA:23784]
